Organism: Quercus lobata
Source: MapMan bin assignment (PLAZA 5.0)

Genes assigned to this bin (1):
- QL11p031741

MapMan bin: Protein modification > cysteine disulfide formation > mitochondrion > sulfhydryl oxidase (ERV1)
Identifier: 18.12.3.1
Parent bin: Protein modification > cysteine disulfide formation > mitochondrion
